Organism: Ornithorhynchus anatinus. Proteins placed by automatic annotation (unreviewed entries).

Sub-pathway: serotonin from L-tryptophan
Step 1 of 2: tryptophan 5-monooxygenase (EC 1.14.16.4). Genes: TPH2 (F7DVE5), TPH1 (A0A6I8NSJ5)
  (6R)-L-erythro-5,6,7,8-tetrahydrobiopterin + L-tryptophan + O2 = 5-hydroxy-L-tryptophan + (4aS,6R)-4a-hydroxy-L-erythro-5,6,7,8-tetrahydrobiopterin [RHEA:16709]

Pathway: serotonin biosynthesis (aromatic compound metabolism) in Ornithorhynchus anatinus.
